Lipid metabolism > glycerolipid biosynthesis > phosphatidylethanolamine > mitochondrial phosphatidylserine decarboxylation pathway > phosphatidylserine decarboxylase
Selaginella moellendorffii, MapMan bin assignment (PLAZA 5.0)

Identifier: 5.2.4.3.3
Parent bin: Lipid metabolism > glycerolipid biosynthesis > phosphatidylethanolamine > mitochondrial phosphatidylserine decarboxylation pathway

Genes assigned to this bin (1):
- SMO351G0559
